Organism: Schrenkiella parvula
Source: MapMan bin assignment (PLAZA 5.0)

Genes assigned to this bin (1):
- Sp3g17540

MapMan bin: Solute transport > carrier-mediated transport > IT superfamily > proton:sodium cation antiporter (NHD)
Identifier: 24.2.7.3
Parent bin: Solute transport > carrier-mediated transport > IT superfamily
